A KEGG organism pathway
Organism: Janibacter melonis (Prokaryotes > Bacteria > Actinomycetota > Janibacter)
The steps and any description are KEGG's general ones. This genome's genes are matched to them by orthology.

Interactions and regulation (reference wiring, genes placed by orthology)
  Key: -> activation, -| inhibition, => induced expression, =| repressed expression, --- binding, -+- dissociation, ..> indirect effect, -/- lost interaction, ... state change.
  EEW87_010370 [iscS] -> EEW87_005845 [TST]
  EEW87_004855 [moaD] --- EEW87_004875 [moeZR]
  EEW87_004855 [moaD] -> EEW87_004845 [MOCS2B]
  EEW87_010370 [iscS] -> EEW87_004875 [moeZR]

Genes
  EEW87_010370: aminotransferase class V-fold PLP-dependent enzyme [K04487; EC 2.8.1.7]
  EEW87_005845: sulfurtransferase [K01011; EC 2.8.1.1, 2.8.1.2]
  mnmA (EEW87_010365): tRNA 2-thiouridine(34) synthase MnmA [K00566; EC 2.8.1.13]
  EEW87_004845: molybdenum cofactor biosynthesis protein MoaE [K03635; EC 2.8.1.12]
  moaA (EEW87_004850): GTP 3',8-cyclase MoaA [K03639; EC 4.1.99.22]
  EEW87_004855: MoaD/ThiS family protein [K03636]
  EEW87_004875: HesA/MoeB/ThiF family protein [K21147; EC 2.7.7.80, 2.7.7.-, 2.8.1.11, 2.8.1.-]
  moaC (EEW87_004865): cyclic pyranopterin monophosphate synthase MoaC [K03637; EC 4.6.1.17]

This pathway is Sulfur relay system - Janibacter melonis.
KEGG pathway jme04122
Class: Genetic Information Processing > Folding, sorting and degradation

Ubiquitin and ubiquitin-like proteins (Ubls) are signalling messengers that control many cellular functions, such as cell proliferation, apoptosis, and DNA repair. It is suggested that Ub-protein modification evolved from prokaryotic sulfurtransfer systems. Molybdenum cofactor (Moco) and thiamin are sulfur-containing cofactors whose biosynthesis includes a key sulfur transfer step that uses unique sulfur carrier proteins, MoaD and ThiS. Ubiquitin, MoaD, and ThiS are all structurally related proteins whose C-termini are activated through adenylation by homologous E1-like enzymes. s2T biosynthesis may share similar chemistry with Moco and thiamin synthesis. In Saccharomyces cerevisiae, Urm1 and Uba4 function as part of a ubl protein conjugation system, though they have sequence homology to bacterial sulfur-transfer enzymes and the ability to function in sulfur transfer.
